Arginine biosynthesis in Acidobacterium capsulatum ATCC 51196

Genome GCF_000022565.1 (Acidobacteriota); 12 of 12 orthologous groups present.

- ArgA, N-acetylglutamate synthase (COG1246; EC 2.3.1.1): ACP_RS14230 (WP_041839613.1, 173 aa)
- ArgJ, Glutamate N-acetyltransferase (ornithine transacetylase) (COG1364; EC 2.3.1.1;EC 2.3.1.35): ACP_RS01765 (WP_012680761.1, 407 aa)
- ArgB, N-acetylglutamate kinase (COG0548; EC 2.7.2.8): ACP_RS14250 (WP_015898043.1, 260 aa)
- ArgC, N-acetyl-gamma-glutamylphosphate reductase (COG0002; EC 1.2.1.38): ACP_RS14255 (WP_015898044.1, 351 aa)
- ArgD, Acetylornithine aminotransferase (COG0160; EC 2.6.1.11): ACP_RS10555 (WP_015897314.1, 460 aa)
- ArgD, Acetylornithine aminotransferase (COG4992; EC 2.6.1.11;EC 2.6.1.17): ACP_RS14245 (WP_015898042.1, 415 aa)
- ArgE, Acetylornithine deacetylase (COG0624; EC 3.5.1.16): ACP_RS01320 (WP_012680667.1, 342 aa), ACP_RS03310 (WP_015895864.1, 424 aa), ACP_RS04120 (WP_015896027.1, 429 aa), ACP_RS09100 (WP_238525516.1, 359 aa), ACP_RS16935 (WP_015898564.1, 457 aa)
- CarA, Carbamoylphosphate synthase small subunit (COG0505; EC 6.3.5.5): ACP_RS03295 (WP_015895861.1, 376 aa)
- CarB, Carbamoylphosphate synthase large subunit (COG0458; EC 6.3.5.5): ACP_RS03290 (WP_015895860.1, 1093 aa), ACP_RS16125 (WP_041839685.1, 414 aa)
- ArgF, Ornithine carbamoyltransferase (COG0078; EC 2.1.3.3): ACP_RS14240 (WP_083770624.1, 345 aa)
- ArgG, Argininosuccinate synthase (COG0137; EC 6.3.4.5): ACP_RS14695 (WP_015898144.1, 445 aa)
- ArgH, Argininosuccinate lyase (COG0165; EC 4.3.2.1): ACP_RS14235 (WP_015898040.1, 486 aa)
